Protein biosynthesis > ribosome biogenesis > large ribosomal subunit (LSU) > LSU proteome > component RPL40
Musa acuminata, MapMan bin assignment (PLAZA 5.0)

Identifier: 17.1.2.1.43
Parent bin: Protein biosynthesis > ribosome biogenesis > large ribosomal subunit (LSU) > LSU proteome

Genes assigned to this bin (4):
Ma08_g33230, Ma08_g07630, Ma05_g00870, Ma11_g24570
